EMBL GEMs Legionella worsleiensis ATCC 49508: Tyrosine, Tryptophan, and Phenylalanine Metabolism
Organism: Legionella worsleiensis ATCC 49508
19 reactions and 19 genes.
The model file names no subsystems; reactions are grouped by the subsystem or pathway that their identifiers have in BiGG, VMH, KEGG or MetaCyc, so a group may be only a fragment of its pathway.

- D-Erythrose 4-phosphate + H2O + Phosphoenolpyruvate -> 2-Dehydro-3-deoxy-D-arabino-heptonate 7-phosphate + Phosphate in the cytosol. 3-deoxy-D-arabino-heptulosonate 7-phosphate synthetase (EC 2.5.1.54), encoded by WP_058492624.1.
- 2-Dehydro-3-deoxy-D-arabino-heptonate 7-phosphate -> 3-Dehydroquinate + Phosphate in the cytosol. 3-dehydroquinate synthase (EC 4.2.3.4), encoded by WP_058491736.1 or WP_058493510.1.
- 3-Dehydroquinate -> 3-Dehydroshikimate + H2O in the cytosol. 3-dehydroquinate dehydratase, irreversible (EC 4.2.1.10), encoded by WP_058492868.1.
- 3-Dehydroshikimate + H+ + NADPH <-> NADP+ + Shikimate in the cytosol. Shikimate dehydrogenase (EC 1.1.1.282), encoded by WP_058493182.1.
- ATP + Shikimate -> ADP + H+ + Shikimate 5-phosphate in the cytosol. Shikimate kinase (EC 2.7.1.71), encoded by WP_058491736.1 or WP_058493509.1.
- Phosphoenolpyruvate + Shikimate 5-phosphate <-> 5-O-(1-Carboxyvinyl)-3-phosphoshikimate + Phosphate in the cytosol. 3-phosphoshikimate 1-carboxyvinyltransferase (EC 2.5.1.19), encoded by WP_058493926.1.
- 5-O-(1-Carboxyvinyl)-3-phosphoshikimate -> Chorismate + Phosphate in the cytosol. Chorismate synthase (EC 4.2.3.5), encoded by WP_058492786.1.
- Chorismate + L-Glutamine -> Anthranilate + L-Glutamate + H+ + Pyruvate in the cytosol. Anthranilate synthase (EC 4.1.3.27), encoded by WP_058492901.1 or WP_058494025.1 or (WP_058494025.1 and WP_058494269.1).
- Anthranilate + 5-Phospho-alpha-D-ribose 1-diphosphate -> Diphosphate + N-(5-Phospho-D-ribosyl)anthranilate in the cytosol. Anthranilate phosphoribosyltransferase (EC 2.4.2.18), encoded by WP_058494025.1 or WP_058494268.1.
- N-(5-Phospho-D-ribosyl)anthranilate -> 1-(2-Carboxyphenylamino)-1-deoxy-D-ribulose 5-phosphate in the cytosol. Phosphoribosylanthranilate isomerase (irreversible) (EC 5.3.1.24), encoded by WP_058492135.1.
- 1-(2-Carboxyphenylamino)-1-deoxy-D-ribulose 5-phosphate + H+ -> C'-(3-Indolyl)-glycerol 3-phosphate + CO2 + H2O in the cytosol. Indole-3-glycerol-phosphate synthase (EC 4.1.1.48), encoded by WP_058494267.1.
- C'-(3-Indolyl)-glycerol 3-phosphate + L-Serine -> Glyceraldehyde 3-phosphate + H2O + L-Tryptophan in the cytosol. Tryptophan synthase (indoleglycerol phosphate) (EC 4.2.1.20), encoded by WP_058492136.1 and WP_058492137.1.
- C'-(3-Indolyl)-glycerol 3-phosphate -> Glyceraldehyde 3-phosphate + Indole in the cytosol. Tryptophan synthase (indoleglycerol phosphate) (EC 4.2.1.20), encoded by WP_058492137.1.
- Indole + L-Serine -> H2O + L-Tryptophan in the cytosol. Tryptophan synthase (indole) (EC 4.2.1.20), encoded by WP_058492136.1.
- 2-Oxoglutarate + L-Phenylalanine <-> L-Glutamate + Phenylpyruvate in the cytosol. Phenylalanine transaminase (EC 2.6.1.9), encoded by WP_058492449.1 or WP_058492653.1 or WP_058493419.1.
- 2-Oxoglutarate + L-Tyrosine <-> 3-(4-Hydroxyphenyl)pyruvate + L-Glutamate in the cytosol. Tyrosine transaminase (EC 2.6.1.1, 2.6.1.5, 2.6.1.57), encoded by WP_058492449.1 or WP_058492653.1.
- Chorismate -> Prephenate in the cytosol. Chorismate mutase (EC 5.4.99.5), no gene assigned.
- NAD+ + Prephenate -> 3-(4-Hydroxyphenyl)pyruvate + CO2 + NADH in the cytosol. Prephenate dehydrogenase (EC 1.3.1.12), encoded by WP_058493926.1.
- H+ + Prephenate -> CO2 + H2O + Phenylpyruvate in the cytosol. Prephenate dehydratase (EC 4.2.1.91), no gene assigned.

Genes: WP_058494025.1, WP_058494268.1, WP_058492901.1, WP_058494269.1, WP_058492786.1, WP_058492624.1, WP_058491736.1, WP_058493510.1, WP_058492868.1, WP_058494267.1, WP_058492449.1, WP_058492653.1, WP_058493419.1, WP_058493926.1, WP_058492135.1, WP_058493182.1, WP_058493509.1, WP_058492136.1, WP_058492137.1